L-methionine biosynthesis via de novo pathway in Parafannyhessea umbonata

Class: Amino-acid biosynthesis. Proteins placed by automatic annotation (unreviewed entries).

Sub-pathway: L-homoserine from L-aspartate
Step 1 of 3: aspartate kinase (EC 2.7.2.4). Genes: SAMN04487824_1167 (A0A1H1LPG7)
  L-aspartate + ATP = 4-phospho-L-aspartate + ADP [RHEA:23776]
Step 2 of 3: aspartate-semialdehyde dehydrogenase (EC 1.2.1.11). Genes: asd (SAMN04487824_1166, A0A1G6LSH7)
  L-aspartate 4-semialdehyde + phosphate + NADP(+) = 4-phospho-L-aspartate + NADPH + H(+) [RHEA:24284]
Step 3 of 3: homoserine dehydrogenase (EC 1.1.1.3). Genes: SAMN04487824_1168 (A0A1G6LRF8)
  L-homoserine + NAD(+) = L-aspartate 4-semialdehyde + NADH + H(+) [RHEA:15757]
  L-homoserine + NADP(+) = L-aspartate 4-semialdehyde + NADPH + H(+) [RHEA:15761]

Sub-pathway: L-methionine from L-homocysteine (MetH route)
Step 1 of 1: methionine synthase (EC 2.1.1.13). Genes: SAMN04487824_10279 (A0A1G6I9Y8)
  (6S)-5-methyl-5,6,7,8-tetrahydrofolate + L-homocysteine = (6S)-5,6,7,8-tetrahydrofolate + L-methionine [RHEA:11172]

Sub-pathway: O-acetyl-L-homoserine from L-homoserine
Step 1 of 1: homoserine O-acetyltransferase (EC 2.3.1.31). Genes: metAA (SAMN04487824_10431, A0A1G6J8H3)
  L-homoserine + acetyl-CoA = O-acetyl-L-homoserine + CoA [RHEA:13701]
